gibberellin biosynthesis III (early C-13 hydroxylation)

Organism: Fragaria vesca subsp. Vesca
Source: Fvesca_vescaCyc enzyme list, placed on PMN pathways by enzyme name (computationally predicted pathway/genome database)

Identifier: PWY-5035
Pathway class: Gibberellin biosynthesis
Linked pathways: gibberellin A12 -> GA12 biosynthesis
Evidence in the reference record: experimental

Summary (from the reference record of this pathway):
General Information: At the time of this review, 136 fully characterized gibberellins (starting with GA1 [PMID 5638147]) have been identified in more than a hundred vascular plant species, seven bacteria and seven fungi [PMID 11986764]. Of these gibberellins only a few have biological activity. Many of the GAs identified early in the history of the discovery of these hormones are the ones which possess the highest biological activity. These include GA1, GA3, GA4, GA5, GA6 and GA7. GA1 is the most active GA for stem elongation in Zea mays and Pisum sativum, while GA4 is the most active GA in Cucurbitaceae and in Arabidopsis thaliana. GA3 (gibberellic acid), on the other hand, has been identified in more than 40 plants and is the major GA in the fungus Gibberella fujikuroi. GA3 is used commercially to promote seed germination, stem elongation and fruit growth. In Lolium, GA5 and GA6 have been shown to enhance flowering, whilst GA1 and GA4 enhanced stem elongation [PMID 12475622]. Gibberellins are diterpenes which, in higher plants, are synthesized in the plastids from glyceraldehyde-3-phosphate and pyruvate via the isopentenyl diphosphate (IPP). They all have either 19 or 20 carbon units grouped into either four or five ring systems (see C20 skeleton and C19 skeleton, respectively). The fifth ring is a lactone ring. GAs containing a tetracyclic ent-gibberellane structure (C20 skeleton) are called C20-GAs, whereas GAs containing a pentacyclic 20-nor-ent-gibberellane structure (C19 skeleton) are called C19-GAs. C20-GAs do not usually have biological activity but can be metabolized to active C19-GAs (note that not all C19-GAs are bioactive). Gibberellins are believed to be synthesized in young tissues of the shoot and also the developing seed. It is uncertain whether young root tissues also produce gibberellins. There is also some evidence that leaves may be the source of some biosynthesis.Active gibberellins show many physiological effects, each depending on the type of gibberellin present as well as the species of plant. Some of the physiological processes stimulated by gibberellins are: i) stimulation of stem elongation by stimulating cell division and elongation, ii) stimulation of bolting/flowering in response to long days, iii) interruption of seed dormancy in plants requiring stratification or light to induce germination, iv) stimulation of enzyme production (α-amylases) in germinating cereal grains for mobilization of seed reserves, v) induction of maleness in dioecious flowers (sex expression), vi) parthenocarpic (seedless) fruit development, and vii) delay of senescence in leaves and citrus fruits. Certain commercial chemicals which are used to stunt growth do so in part because they block the synthesis of gibberellins. Some of these chemicals are phosphon D, amo-1618, cycocel, ancymidol and paclobutrazol (more inhibitors of GA biosynthesis can be found in ). During active growth, the plant will maintain gibberellin homeostasis by metabolizing most gibberellins by rapid hydroxylation to inactive conjugates. Active gibberellin A3 is degraded much slower which helps to explain the symptoms observed in the disease bakanae caused by the rice pathogen Gibberella fujikuroi. This pathogen produces large amounts of GA3 which it secretes. Inactive conjugates might be stored or translocated via the phloem and xylem before their release (activation) at the proper time and in the proper tissue. This Pathway: GA12, the first true gibberellin is synthesized in plastids (see GA12 biosynthesis). It is then further oxidized in the cytosol to a wide range of gibberellins. Depending on the sequence of hydroxylation at the 3β- and 13-positions, parallel pathways branch from GA12 to the C19-GAs, the number and prevalence of these branch pathways varying from species to species. The presence of the early 13-hydroxylation branch pathway, a pathway originating from GA12 via GA53 and leading to the hydroxylated C19 GA1 has been demonstrated in many species including maize, rice, pea and Arabidopsis thaliana [PMID 10557253, 11117879, 9154988, 7630935]. Enzymes: The reactions of this pathway are catalyzed by 2-oxoglutarate-dependent dioxygenases. The first step of this pathway is performed by a gibberellin 13-hydroxylase which to date has not been identified in any of the plant species studied. This elusive enzyme allows for the conversion of GA12 to GA53. The following enzyme of this pathway, gibberellin 20-oxidase, catalyzes the removal of C-20, thereby forming the C19-skeleton in GA20. This enzyme performs the sequential oxidation of C-20 to the alcohol and aldehyde, followed by the removal of the C atom through formation of the 4, 10-lactone ring. The alcohol intermediate (GA44) must be in its open lactone form (free alcohol) to be catalyzed by the enzyme. It is however extracted from plants in its closed δ-lactone form (GIBBERELLIN-44) which is no longer oxidized by GA20-oxidases. Although it is not certain whether this form occurs naturally in planta or is an artifact of the extraction procedure, it is interesting to note that spinach cell-free extracts contain an enzyme able to catalyze the conversion of the δ-lactone form to its free alcohol form. Additional oxidation reactions leading to the formation of growth-active GAs such as GA1 are performed by gibberellin 3-oxidases which, depending on the species, are varyingly regiospecific.

Steps:
1. gibberellin A12 + a reduced [NADPH-hemoprotein reductase] + dioxygen => gibberellin A53 + an oxidized [NADPH-hemoprotein reductase] + H2O (EC 1.14.14; RXN1F-143)
   enzyme: gibberellin C13 oxidase, encoded by FvH4_7g09111, FvH4_7g09120, FvH4_7g26340, FvH4_3g41150, FvH4_3g41220, FvH4_6g00880, FvH4_6g09311, FvH4_6g09320, FvH4_6g09321
2. gibberellin A53 + 2-oxoglutarate + dioxygen => gibberellin44 (open lactone form) + CO2 + succinate (EC 1.14.11; RXN1F-167)
   enzyme: (gibberellin-53), 2-oxoglutarate:oxygen oxidoreductase, encoded by FvH4_2g35050, FvH4_7g12600, FvH4_7g12610, FvH4_7g28670, FvH4_5g19970, FvH4_2g07071, FvH4_2g07081, FvH4_2g07082
3. gibberellin44 (open lactone form) + 2-oxoglutarate + dioxygen => H2O + gibberellin A19 + succinate + CO2 (EC 1.14.11.12; RXN1F-168)
   enzyme: (gibberellin-44), 2-oxoglutarate:oxygen oxidoreductase, encoded by FvH4_2g35050, FvH4_7g12600, FvH4_7g12610, FvH4_7g28670, FvH4_5g19970, FvH4_2g07071, FvH4_2g07081, FvH4_2g07082
4. gibberellin A19 + 2-oxoglutarate + dioxygen => H+ + gibberellin A20 + 2 CO2 + succinate (EC 1.14.11; RXN1F-169)
   enzyme: (gibberellin-19), 2-oxoglutarate:oxygen oxidoreductase, encoded by FvH4_2g35050, FvH4_7g12600, FvH4_7g12610, FvH4_7g28670, FvH4_5g19970, FvH4_2g07071, FvH4_2g07081, FvH4_2g07082
5. gibberellin A20 + 2-oxoglutarate + dioxygen => gibberellin A1 + succinate + CO2 (EC 1.14.11.15; RXN1F-170)
   no enzyme is linked to this step in the database
6. gibberellin A19 + 2-oxoglutarate + dioxygen => H+ + gibberellin A17 + succinate + CO2 (EC 1.14.11; RXN1F-101)
   no enzyme is linked to this step in the database
   follows step 3
7. H+ + gibberellin44 (open lactone form) + 2-oxoglutarate + dioxygen => gibberellin A38 + succinate + CO2 + H2O (EC 1.14.11; RXN-6524)
   no enzyme is linked to this step in the database
   follows step 2

Genes (17): FvH4_7g09111, FvH4_7g09120, FvH4_7g26340, FvH4_3g41150, FvH4_3g41220, FvH4_6g00880, FvH4_6g09311, FvH4_6g09320, FvH4_6g09321, FvH4_2g35050, FvH4_7g12600, FvH4_7g12610, FvH4_7g28670, FvH4_5g19970, FvH4_2g07071, FvH4_2g07081, FvH4_2g07082
